Organism: Yersinia pestis CO92
Source: YPES214092Cyc 21.5 (computationally predicted pathway/genome database)

Reactions in order:
1. L-glutamate + acetyl-CoA => H+ + N-acetyl-L-glutamate + coenzyme A (EC 2.3.1.1)
   enzyme: N-acetylglutamate synthase, encoded by argA (YPO1022)
2. N-acetyl-L-glutamate + ATP => N-acetylglutamyl-phosphate + ADP (EC 2.7.2.8)
   enzyme: acetylglutamate kinase, encoded by argB (YPO3925)
   follows step 5
3. H+ + N-acetylglutamyl-phosphate + NADPH => N-acetyl-L-glutamate 5-semialdehyde + NADP+ + phosphate (EC 1.2.1.38)
   enzyme: N-acetyl-gamma-glutamyl-phosphate reductase, encoded by argC (YPO3927)
4. L-glutamate + N-acetyl-L-glutamate 5-semialdehyde => N-acetyl-L-ornithine + 2-oxoglutarate (EC 2.6.1.11)
   enzyme: bifunctional succinylornithine transaminase/acetylornithine transaminase, encoded by argD (YPO1962)
5. L-glutamate + N-acetyl-L-ornithine => N-acetyl-L-glutamate + L-ornithine (EC 2.3.1.35)
   no enzyme is linked to this step in the database
6. 2 ATP + L-glutamine + hydrogen carbonate + H2O => L-glutamate + carbamoyl-phosphate + 2 ADP + phosphate + 2 H+ (EC 6.3.5.5)
   enzyme: carbamoyl phosphate synthase small subunit, encoded by carA (YPO0481)
   enzyme: carbamoyl phosphate synthase large subunit, encoded by carB (YPO0482)
7. L-ornithine + carbamoyl-phosphate <=> H+ + L-citrulline + phosphate (EC 2.1.3.3)
   enzyme: ornithine carbamoyltransferase subunit I, encoded by argI (YPO3446)
   follows step 5
8. L-aspartate + L-citrulline + ATP => H+ + L-arginino-succinate + diphosphate + AMP (EC 6.3.4.5)
   enzyme: argininosuccinate synthase, encoded by argG (YPO1570)
9. L-arginino-succinate => L-arginine + fumarate (EC 4.3.2.1)
   enzyme: argininosuccinate lyase, encoded by argH (YPO3924)

Genes (9): argA, argB, argC, YPO_RS10805, carA, carB, argF, argG, argH

The pathway described above is: arginine biosynthesis II (acetyl cycle)

Identifier: ARGSYNBSUB-PWY
Pathway class: L-arginine Biosynthesis
Linked pathways: L-glutamate -> L-glutamate Biosynthesis; carbamoyl-phosphate -> superpathway of pyrimidine ribonucleotides de novo biosynthesis
Evidence: computational
